Organism: Prasinoderma coloniale
Source: MapMan bin assignment (PLAZA 5.0)

Genes assigned to this bin (1):
- PRCOL_00004293

MapMan bin: Protein biosynthesis > organelle machinery > mitochondrial ribosome > small ribosomal subunit proteome > component mtRPS13 or psRPS13
Identifier: 17.7.1.2.11
Parent bin: Protein biosynthesis > organelle machinery > mitochondrial ribosome > small ribosomal subunit proteome
